Organism: Oryza sativa Kitaake
Source: MapMan bin assignment (PLAZA 5.0)

UBP deubiquitinase activities (33):
OsKitaake03g071500, OsKitaake08g221600, OsKitaake04g130800, OsKitaake04g150300, OsKitaake08g222200, OsKitaake02g105000, OsKitaake07g042600, OsKitaake08g221500, OsKitaake12g215600, OsKitaake03g069800, OsKitaake05g222400, OsKitaake04g285000, OsKitaake02g217100, OsKitaake11g200300, OsKitaake08g221800, OsKitaake02g366000, OsKitaake12g132300, OsKitaake11g131400, OsKitaake08g222600, OsKitaake08g222000, OsKitaake07g260500, OsKitaake08g221400, OsKitaake09g156200, OsKitaake08g187300, OsKitaake10g030000,
OsKitaake08g222400, OsKitaake09g130300, OsKitaake01g341200, OsKitaake06g058800, OsKitaake07g039500, OsKitaake01g204800, OsKitaake11g173500, OsKitaake06g237300

OTU deubiquitinase activities (15):
OsKitaake01g436700, OsKitaake02g051600, OsKitaake02g054600, OsKitaake02g385800, OsKitaake03g122200, OsKitaake03g244200, OsKitaake03g423200, OsKitaake04g114700, OsKitaake04g121600, OsKitaake04g264400, OsKitaake04g303500, OsKitaake06g247900, OsKitaake08g205500, OsKitaake08g230300, OsKitaake09g145900

UCH deubiquitinase activities (5):
OsKitaake02g063200, OsKitaake02g271000, OsKitaake02g388100, OsKitaake04g214500, OsKitaake04g301000

MapMan bin: Protein homeostasis > ubiquitin-proteasome system > ubiquitin-fold protein deconjugation > ubiquitin deconjugation
Identifier: 19.2.3.1
Parent bin: Protein homeostasis > ubiquitin-proteasome system > ubiquitin-fold protein deconjugation
Child terms with annotated genes: Protein homeostasis > ubiquitin-proteasome system > ubiquitin-fold protein deconjugation > ubiquitin deconjugation > UBP deubiquitinase activities (33); Protein homeostasis > ubiquitin-proteasome system > ubiquitin-fold protein deconjugation > ubiquitin deconjugation > OTU deubiquitinase activities (15); Protein homeostasis > ubiquitin-proteasome system > ubiquitin-fold protein deconjugation > ubiquitin deconjugation > UCH deubiquitinase activities (5)
